EMBL GEMs Helicobacter typhlonius: Histidine metabolism
Organism: Helicobacter typhlonius
9 reactions and 9 genes.
The model file names no subsystems; reactions are grouped by the subsystem or pathway that their identifiers have in BiGG, VMH, KEGG or MetaCyc, so a group may be only a fragment of its pathway.

reaction | equation | compartment | EC | gene rule | PMID
HISTP: Histidinol-phosphatase | H2O + L-Histidinol phosphate => L-Histidinol + Phosphate | cytosol | 3.1.3.15 | hisB or BN2458_RS04145 | -
HISTD: Histidinol dehydrogenase | H2O + L-Histidinol + 2 NAD+ => 3 H+ + L-Histidine + 2 NADH | cytosol | 1.1.1.23 | hisD | -
PRPPS: Phosphoribosylpyrophosphate synthetase | ATP + Alpha-D-Ribose 5-phosphate <=> AMP + H+ + 5-Phospho-alpha-D-ribose 1-diphosphate | cytosol | 2.7.6.1 | BN2458_RS06945 | -
ATPPRT: ATP phosphoribosyltransferase | ATP + 5-Phospho-alpha-D-ribose 1-diphosphate => Diphosphate + 1-(5-Phosphoribosyl)-ATP | cytosol | 2.4.2.17 | hisG | -
PRATPP: Phosphoribosyl-ATP pyrophosphatase | H2O + 1-(5-Phosphoribosyl)-ATP => H+ + Diphosphate + 1-(5-Phosphoribosyl)-AMP | cytosol | 3.6.1.31 | hisIE | -
PRAMPC: Phosphoribosyl-AMP cyclohydrolase | H2O + 1-(5-Phosphoribosyl)-AMP => 1-(5-Phosphoribosyl)-5-[(5-phosphoribosylamino)methylideneamino]imidazole-4-carboxamide | cytosol | 3.5.4.19 | hisIE | -
PRMICI: 1-(5-phosphoribosyl)-5-[(5-phosphoribosylamino)methylideneamino)imidazole-4-carboxamide isomerase | 1-(5-Phosphoribosyl)-5-[(5-phosphoribosylamino)methylideneamino]imidazole-4-carboxamide <=> 5-[(5-phospho-1-deoxyribulos-1-ylamino)methylideneamino]-1-(5-phosphoribosyl)imidazole-4-carboxamide | cytosol | 5.3.1.16 | hisA | -
IG3PS: Imidazole-glycerol-3-phosphate synthase | L-Glutamine + 5-[(5-phospho-1-deoxyribulos-1-ylamino)methylideneamino]-1-(5-phosphoribosyl)imidazole-4-carboxamide => 5-Amino-1-(5-Phospho-D-ribosyl)imidazole-4-carboxamide + D-erythro-1-(Imidazol-4-yl)glycerol 3-phosphate + L-Glutamate + H+ | cytosol | 4.1.3.- | hisF or (hisH and hisF) | -
IGPDH: Imidazoleglycerol-phosphate dehydratase | D-erythro-1-(Imidazol-4-yl)glycerol 3-phosphate => H2O + 3-(Imidazol-4-yl)-2-oxopropyl phosphate | cytosol | 4.2.1.19 | hisB | -